Proline biosynthesis I

Organism: Oryza rufipogon
Source: Plant Reactome R-ORU-1119631; GO: L-proline biosynthetic process (GO:0055129)

Inferred computationally, by protein orthology, from the curated rice pathway; names of forms and residue numbers follow that pathway's proteins.

Parent pathway: Amino acid biosynthesis

Steps, following the curated links (steps without a link are placed after those that make their inputs):

Step 1. glutamate 5-kinase
L-Glu + ATP => L-glutamate-5-phosphate + ADP
Location: cytosol
Catalyst: ORUFI05G20150, glutamate 5-kinase activity (EC 2.7.2.11)
Where:
  L-Glu = L-glutamate(1-)
  L-glutamate-5-phosphate = L-gamma-glutamyl phosphate
Follows, from another pathway: Glutaminase (in Citrulline biosynthesis)
Followed by: step 2

Step 2. glutamate-5-semialdehyde dehydrogenase
L-glutamate-5-phosphate + NADPH + H+ => L-Glu5S + Pi + NADP+
Location: cytosol
Catalyst: ORUFI05G20150, glutamate-5-semialdehyde dehydrogenase (NADP+) activity (EC 1.2.1.41)
Where:
  L-Glu5S = L-glutamic 5-semialdehyde zwitterion
Leads on, in another pathway, to: ornithine aminotransferase (in Proline biosynthesis V (from arginine)); ornithine aminotransferase (L-glutamate-5-semialdehyde to L-ornithine) (in Citrulline biosynthesis)

Step 3. pyrroline-5-carboxylate reductase
1PYR-5COOH + NAD(P)H + H+ => L-Pro + NAD(P)+
Location: cytosol
Catalyst: ORUFI01G47310, pyrroline-5-carboxylate reductase activity (EC 1.5.1.2)
Where:
  1PYR-5COOH = (S)-1-pyrroline-5-carboxylate
  NAD(P)H = any of NADH, NADPH
  L-Pro = L-proline zwitterion
  NAD(P)+ = any of NAD+, NADP+

Genes (2): ORUFI01G47310, ORUFI05G20150